Organism: Halobacillus locisalis. Proteins placed by automatic annotation (unreviewed entries).

Other members. Genes: H0266_00200 (A0A838CMV8)

Pathway: acetoin degradation (ketone degradation) in Halobacillus locisalis.
